Organism: Bordetella bronchiseptica RB50. Proteins placed by automatic annotation (unreviewed entries).

Member: dTDP-4-dehydrorhamnose 3,5-epimerase (EC 5.1.3.13). Genes: rfbC (BB0173, A0A0H3LGJ5)
  dTDP-4-dehydro-6-deoxy-alpha-D-glucose = dTDP-4-dehydro-beta-L-rhamnose [RHEA:16969]
Member: dTDP-4-dehydrorhamnose reductase (EC 1.1.1.133). Genes: rfbD (BB0174, A0A0H3LGM2)
  dTDP-beta-L-rhamnose + NADP(+) = dTDP-4-dehydro-beta-L-rhamnose + NADPH + H(+) [RHEA:21796]

Pathway: dTDP-L-rhamnose biosynthesis (carbohydrate biosynthesis) in Bordetella bronchiseptica RB50.
